BGIOSGA026464 targets (part 8 of 8)
Oryza sativa Indica Group, PlantRegMap

Method: promoter scan with the factor's binding motif, no further support

Genes with the motif in their promoter, continued:
BGIOSGA026101, BGIOSGA020496, BGIOSGA033425, BGIOSGA022040, BGIOSGA028939, BGIOSGA012413, BGIOSGA009439, BGIOSGA011932, BGIOSGA029919, BGIOSGA037725, BGIOSGA025812, BGIOSGA030020, BGIOSGA031772, BGIOSGA008927, BGIOSGA031257, BGIOSGA014036, BGIOSGA011663, BGIOSGA013434, BGIOSGA012016, BGIOSGA021023, BGIOSGA026261, BGIOSGA017560, BGIOSGA018788, BGIOSGA034723, BGIOSGA018440,
BGIOSGA004191, BGIOSGA025480, BGIOSGA025426, BGIOSGA038531, BGIOSGA019131, BGIOSGA029414, BGIOSGA015373, BGIOSGA032735, BGIOSGA020811, BGIOSGA025242, BGIOSGA035198, BGIOSGA029623, BGIOSGA034395, BGIOSGA016804, BGIOSGA025266, BGIOSGA022651, BGIOSGA008072, BGIOSGA026618, BGIOSGA030238, BGIOSGA036579, BGIOSGA015512, BGIOSGA017381, BGIOSGA034690, BGIOSGA008803, BGIOSGA013914,
BGIOSGA018351, BGIOSGA020860, BGIOSGA023607, BGIOSGA023859, BGIOSGA010851, BGIOSGA036703, BGIOSGA018029, BGIOSGA011055, BGIOSGA039226, BGIOSGA039901, BGIOSGA023930, BGIOSGA012705, BGIOSGA023022, BGIOSGA008869, BGIOSGA032299, BGIOSGA007716, BGIOSGA031634, BGIOSGA020020, BGIOSGA009112, BGIOSGA030037, BGIOSGA036025, BGIOSGA021801, BGIOSGA036809, BGIOSGA019745, BGIOSGA033988,
BGIOSGA037345, BGIOSGA031873, BGIOSGA031353, BGIOSGA032289, BGIOSGA038844, BGIOSGA029082, BGIOSGA018055, BGIOSGA001936, BGIOSGA027899, BGIOSGA021882, BGIOSGA014491, BGIOSGA027780, BGIOSGA030111, BGIOSGA018904, BGIOSGA012869, BGIOSGA009007, BGIOSGA022227, BGIOSGA016315, BGIOSGA033770, BGIOSGA024007, BGIOSGA018420, BGIOSGA025252, BGIOSGA037068, BGIOSGA011718, BGIOSGA000724,
BGIOSGA010538, BGIOSGA019353, BGIOSGA013594, BGIOSGA022266, BGIOSGA031581, BGIOSGA006119, BGIOSGA028006, BGIOSGA027589, BGIOSGA034644, BGIOSGA019877, BGIOSGA035476, BGIOSGA002078, BGIOSGA002635, BGIOSGA013750, BGIOSGA031298, BGIOSGA001297, BGIOSGA011053, BGIOSGA035456, BGIOSGA006744, BGIOSGA001018, BGIOSGA001461, BGIOSGA038178, BGIOSGA002275, BGIOSGA040317, BGIOSGA016874,
BGIOSGA015759, BGIOSGA022218, BGIOSGA029792, BGIOSGA007095, BGIOSGA026068, BGIOSGA015809, BGIOSGA004871, BGIOSGA003538, BGIOSGA029124, BGIOSGA035226, BGIOSGA026708, BGIOSGA038932, BGIOSGA017278, BGIOSGA014299, BGIOSGA013159, BGIOSGA020541, BGIOSGA040316, BGIOSGA003861, BGIOSGA004423, BGIOSGA000231, BGIOSGA004446, BGIOSGA022577, BGIOSGA023047, BGIOSGA025727, BGIOSGA004116,
BGIOSGA011106, BGIOSGA032900, BGIOSGA014830, BGIOSGA035561, BGIOSGA000754, BGIOSGA000329, BGIOSGA027086, BGIOSGA035824, BGIOSGA034681, BGIOSGA023912, BGIOSGA037566, BGIOSGA015940, BGIOSGA000311, BGIOSGA013363, BGIOSGA024716, BGIOSGA026938, BGIOSGA019735, BGIOSGA030435, BGIOSGA036052, BGIOSGA010149, BGIOSGA005371, BGIOSGA037334, BGIOSGA024897, BGIOSGA020403, BGIOSGA009789,
BGIOSGA035916, BGIOSGA020191, BGIOSGA030615, BGIOSGA015050, BGIOSGA002654, BGIOSGA026601, BGIOSGA023653, BGIOSGA020684, BGIOSGA022603, BGIOSGA023265, BGIOSGA028868, BGIOSGA012203, BGIOSGA013596, BGIOSGA001776, BGIOSGA003041, BGIOSGA014128, BGIOSGA024289, BGIOSGA021618, BGIOSGA032889, BGIOSGA003802, BGIOSGA020360, BGIOSGA031605, BGIOSGA001722, BGIOSGA033263, BGIOSGA018431,
BGIOSGA020232, BGIOSGA034882, BGIOSGA032730, BGIOSGA032969, BGIOSGA011448, BGIOSGA036234, BGIOSGA029634, BGIOSGA022030, BGIOSGA006293, BGIOSGA023817, BGIOSGA028711, BGIOSGA007870, BGIOSGA008120, BGIOSGA009960, BGIOSGA028818, BGIOSGA006442, BGIOSGA002250, BGIOSGA029419, BGIOSGA033431, BGIOSGA030102, BGIOSGA014312, BGIOSGA005071, BGIOSGA037301, BGIOSGA004363, BGIOSGA004086,
BGIOSGA006926, BGIOSGA010633, BGIOSGA002318, BGIOSGA035414, BGIOSGA007727, BGIOSGA032518, BGIOSGA004451, BGIOSGA021900, BGIOSGA029841, BGIOSGA029474, BGIOSGA032668, BGIOSGA022360, BGIOSGA031504, BGIOSGA011257, BGIOSGA021631, BGIOSGA019334, BGIOSGA031397, BGIOSGA001671, BGIOSGA010015, BGIOSGA037498, BGIOSGA022622, BGIOSGA010861, BGIOSGA011979, BGIOSGA006429, BGIOSGA025006,
BGIOSGA019588, BGIOSGA036716, BGIOSGA019040, BGIOSGA014136, BGIOSGA014520, BGIOSGA006003, BGIOSGA020708, BGIOSGA025345, BGIOSGA037365, BGIOSGA010510, BGIOSGA013794, BGIOSGA017809, BGIOSGA027118, BGIOSGA012033, BGIOSGA007377, BGIOSGA024080, BGIOSGA007036, BGIOSGA039656, BGIOSGA036873, BGIOSGA003887, BGIOSGA001811, BGIOSGA037888, BGIOSGA008698, BGIOSGA020674, BGIOSGA036372,
BGIOSGA036791, BGIOSGA031281, BGIOSGA000104, BGIOSGA035700, BGIOSGA018073, BGIOSGA006346, BGIOSGA014972, BGIOSGA007426, BGIOSGA029107, BGIOSGA033801, BGIOSGA008915, BGIOSGA002004, BGIOSGA031194, BGIOSGA001787, BGIOSGA005741, BGIOSGA007690, BGIOSGA031245, BGIOSGA036615, BGIOSGA001400, BGIOSGA021047, BGIOSGA021725, BGIOSGA033173, BGIOSGA034831, BGIOSGA013834, BGIOSGA023783,
BGIOSGA001328, BGIOSGA020994, BGIOSGA016054, BGIOSGA020543, BGIOSGA006831, BGIOSGA005456, BGIOSGA009026, BGIOSGA020428, BGIOSGA030159, BGIOSGA001084, BGIOSGA010908, BGIOSGA019078, BGIOSGA005509, BGIOSGA034400, BGIOSGA032281, BGIOSGA016714, BGIOSGA000482, BGIOSGA014568, BGIOSGA004257, BGIOSGA017158, BGIOSGA009660, BGIOSGA007209, BGIOSGA002365, BGIOSGA024247, BGIOSGA019087,
BGIOSGA015784, BGIOSGA034557, BGIOSGA009019, BGIOSGA012555, BGIOSGA017582, BGIOSGA019499, BGIOSGA005548, BGIOSGA003387, BGIOSGA038186, BGIOSGA017841, BGIOSGA030067, BGIOSGA013666, BGIOSGA024273, BGIOSGA018216, BGIOSGA022992, BGIOSGA019888, BGIOSGA026560, BGIOSGA010478, BGIOSGA003514, BGIOSGA008214, BGIOSGA039762, BGIOSGA036827, BGIOSGA002025, BGIOSGA029733, BGIOSGA011876,
BGIOSGA018596, BGIOSGA010544, BGIOSGA035678, BGIOSGA010824, BGIOSGA032908, BGIOSGA037432, BGIOSGA023243, BGIOSGA023507, BGIOSGA033103, BGIOSGA022182, BGIOSGA028952, BGIOSGA012485, BGIOSGA017587, BGIOSGA031884, BGIOSGA017612, BGIOSGA006766, BGIOSGA009156, BGIOSGA036039, BGIOSGA023806, BGIOSGA025695, BGIOSGA036925, BGIOSGA011777, BGIOSGA023685, BGIOSGA003600, BGIOSGA034442,
BGIOSGA020065, BGIOSGA016123, BGIOSGA020407, BGIOSGA037614, BGIOSGA032709, BGIOSGA004814, BGIOSGA006070, BGIOSGA012339, BGIOSGA017012, BGIOSGA037475, BGIOSGA027315, BGIOSGA002667, BGIOSGA009992, BGIOSGA029306, BGIOSGA008816, BGIOSGA022090, BGIOSGA033934, BGIOSGA020759, BGIOSGA012994, BGIOSGA006239, BGIOSGA038381, BGIOSGA007804, BGIOSGA008841, BGIOSGA000024, BGIOSGA028352,
BGIOSGA026249, BGIOSGA008687, BGIOSGA003587, BGIOSGA019624, BGIOSGA021025, BGIOSGA021638, BGIOSGA004506, BGIOSGA008132, BGIOSGA034539, BGIOSGA000309, BGIOSGA038000, BGIOSGA020294, BGIOSGA006978, BGIOSGA019109, BGIOSGA013109, BGIOSGA034563, BGIOSGA036358, BGIOSGA004816, BGIOSGA033563, BGIOSGA040529, BGIOSGA000075, BGIOSGA037672, BGIOSGA014107, BGIOSGA013458, BGIOSGA006464,
BGIOSGA029741, BGIOSGA032580, BGIOSGA038636, BGIOSGA020503, BGIOSGA026898, BGIOSGA031769, BGIOSGA018660, BGIOSGA005656, BGIOSGA030649, BGIOSGA040680, BGIOSGA007916, BGIOSGA006837, BGIOSGA031679, BGIOSGA033356, BGIOSGA000844, BGIOSGA017088, BGIOSGA003603, BGIOSGA027921, BGIOSGA015200, BGIOSGA034423, BGIOSGA031434, BGIOSGA012671, BGIOSGA035831, BGIOSGA037723, BGIOSGA031106,
BGIOSGA023450, BGIOSGA017723, BGIOSGA008954, BGIOSGA021654, BGIOSGA012786, BGIOSGA030881, BGIOSGA017252, BGIOSGA033656, BGIOSGA031497, BGIOSGA022100, BGIOSGA005440, BGIOSGA035524, BGIOSGA009284, BGIOSGA035155, BGIOSGA005651, BGIOSGA031261, BGIOSGA011699, BGIOSGA017075, BGIOSGA021157, BGIOSGA021644, BGIOSGA037568, BGIOSGA011227, BGIOSGA033182, BGIOSGA008443, BGIOSGA035473,
BGIOSGA030434, BGIOSGA004928, BGIOSGA031107, BGIOSGA003042, BGIOSGA025236, BGIOSGA002280, BGIOSGA024808, BGIOSGA013969, BGIOSGA033077, BGIOSGA005912, BGIOSGA034565, BGIOSGA001396, BGIOSGA023362, BGIOSGA016707, BGIOSGA003804, BGIOSGA013954, BGIOSGA030011, BGIOSGA024284, BGIOSGA029384, BGIOSGA019605, BGIOSGA017124, BGIOSGA032284, BGIOSGA008920, BGIOSGA029708, BGIOSGA019776,
BGIOSGA037469, BGIOSGA017844, BGIOSGA006710, BGIOSGA008659, BGIOSGA021046, BGIOSGA011354, BGIOSGA003394, BGIOSGA030796, BGIOSGA003379, BGIOSGA035985, BGIOSGA012077, BGIOSGA023781, BGIOSGA005845, BGIOSGA004664, BGIOSGA027760, BGIOSGA031695, BGIOSGA020277, BGIOSGA025334, BGIOSGA008054, BGIOSGA016786, BGIOSGA023043, BGIOSGA009281, BGIOSGA009465, BGIOSGA007967, BGIOSGA033305,
BGIOSGA022069, BGIOSGA032670, BGIOSGA023784, BGIOSGA035891, BGIOSGA002882, BGIOSGA002883, BGIOSGA035782, BGIOSGA004615, BGIOSGA008186, BGIOSGA005527, BGIOSGA023085, BGIOSGA025450, BGIOSGA029453, BGIOSGA030402, BGIOSGA005860, BGIOSGA002763, BGIOSGA021034, BGIOSGA014930, BGIOSGA002792, BGIOSGA034648, BGIOSGA037006, BGIOSGA029003, BGIOSGA009292, BGIOSGA032003, BGIOSGA025295,
BGIOSGA030000, BGIOSGA030677, BGIOSGA013646, BGIOSGA036258, BGIOSGA023814, BGIOSGA004558, BGIOSGA013565, BGIOSGA009203, BGIOSGA019187, BGIOSGA028385, BGIOSGA013798, BGIOSGA009939, BGIOSGA024472, BGIOSGA014151, BGIOSGA011080, BGIOSGA031938, BGIOSGA008510, BGIOSGA002050, BGIOSGA003498, BGIOSGA032397, BGIOSGA037366, BGIOSGA012933, BGIOSGA022772, BGIOSGA003869, BGIOSGA035002,
BGIOSGA022658, BGIOSGA018612, BGIOSGA017447, BGIOSGA020147, BGIOSGA017003, BGIOSGA039243, BGIOSGA019099, BGIOSGA016705, BGIOSGA007986, BGIOSGA003240, BGIOSGA020240, BGIOSGA013851, BGIOSGA033426, BGIOSGA009014, BGIOSGA019363, BGIOSGA031263, BGIOSGA001517, BGIOSGA021651, BGIOSGA025571, BGIOSGA022399, BGIOSGA009923, BGIOSGA009406, BGIOSGA012917, BGIOSGA009161, BGIOSGA022633,
BGIOSGA009827, BGIOSGA014222, BGIOSGA030438, BGIOSGA007336, BGIOSGA038456, BGIOSGA002893, BGIOSGA028053, BGIOSGA033987, BGIOSGA027672, BGIOSGA036640, BGIOSGA017401, BGIOSGA019683, BGIOSGA012457, BGIOSGA000296, BGIOSGA002923, BGIOSGA023067, BGIOSGA036523, BGIOSGA003815, BGIOSGA010912, BGIOSGA018241, BGIOSGA015897, BGIOSGA038210, BGIOSGA035252, BGIOSGA031961, BGIOSGA029198,
BGIOSGA037122, BGIOSGA021194, BGIOSGA005844, BGIOSGA030894, BGIOSGA012480, BGIOSGA028654, BGIOSGA011530, BGIOSGA037230, BGIOSGA000276, BGIOSGA019103, BGIOSGA039848, BGIOSGA029110, BGIOSGA009616, BGIOSGA022222, BGIOSGA013049, BGIOSGA017667, BGIOSGA022664, BGIOSGA032581, BGIOSGA035013, BGIOSGA033432, BGIOSGA016877, BGIOSGA034529, BGIOSGA001986, BGIOSGA004526, BGIOSGA015386,
BGIOSGA001850, BGIOSGA011434, BGIOSGA031122, BGIOSGA014606, BGIOSGA016993, BGIOSGA036689, BGIOSGA001612, BGIOSGA020323, BGIOSGA034860, BGIOSGA036753, BGIOSGA037648, BGIOSGA007637, BGIOSGA023663, BGIOSGA026388, BGIOSGA004652, BGIOSGA028870, BGIOSGA003161, BGIOSGA026362, BGIOSGA000708, BGIOSGA021896, BGIOSGA022644, BGIOSGA032109, BGIOSGA008329, BGIOSGA020314, BGIOSGA002011,
BGIOSGA004785, BGIOSGA022458, BGIOSGA033220, BGIOSGA016012, BGIOSGA035659, BGIOSGA003973, BGIOSGA022274, BGIOSGA030784, BGIOSGA015054, BGIOSGA029734, BGIOSGA012383, BGIOSGA034359, BGIOSGA011090, BGIOSGA000260, BGIOSGA023492, BGIOSGA038479, BGIOSGA009773, BGIOSGA021540, BGIOSGA024001, BGIOSGA006709, BGIOSGA012824, BGIOSGA003437, BGIOSGA026257, BGIOSGA038754, BGIOSGA022642,
BGIOSGA017176, BGIOSGA025052, BGIOSGA022326, BGIOSGA033032, BGIOSGA001931, BGIOSGA025749, BGIOSGA023474, BGIOSGA039777, BGIOSGA037414, BGIOSGA002616, BGIOSGA000316, BGIOSGA010412, BGIOSGA024060, BGIOSGA022630, BGIOSGA037160, BGIOSGA004763, BGIOSGA028847, BGIOSGA021975, BGIOSGA022262, BGIOSGA003021, BGIOSGA031333, BGIOSGA029136, BGIOSGA021208, BGIOSGA028979, BGIOSGA018563,
BGIOSGA016674, BGIOSGA010380, BGIOSGA004889, BGIOSGA022251, BGIOSGA002113, BGIOSGA017782, BGIOSGA031186, BGIOSGA030381, BGIOSGA014428, BGIOSGA033814, BGIOSGA012888, BGIOSGA002358, BGIOSGA015648, BGIOSGA030925, BGIOSGA012494, BGIOSGA012942, BGIOSGA014336, BGIOSGA014747, BGIOSGA019651, BGIOSGA001086, BGIOSGA023927, BGIOSGA003520, BGIOSGA020981, BGIOSGA019037, BGIOSGA003963,
BGIOSGA030827, BGIOSGA007929, BGIOSGA011541, BGIOSGA013608, BGIOSGA004786, BGIOSGA037121, BGIOSGA030643, BGIOSGA001330, BGIOSGA006942, BGIOSGA001903, BGIOSGA020950, BGIOSGA010306, BGIOSGA010086, BGIOSGA009085, BGIOSGA018072, BGIOSGA004930, BGIOSGA036790, BGIOSGA004390, BGIOSGA028896, BGIOSGA013642, BGIOSGA038568, BGIOSGA019808, BGIOSGA029463, BGIOSGA013996, BGIOSGA012889,
BGIOSGA004087, BGIOSGA011976, BGIOSGA017901, BGIOSGA011631, BGIOSGA029665, BGIOSGA031897, BGIOSGA019887, BGIOSGA001406, BGIOSGA029383, BGIOSGA034773, BGIOSGA007656, BGIOSGA003384, BGIOSGA006821, BGIOSGA023316, BGIOSGA010839, BGIOSGA008664, BGIOSGA018923, BGIOSGA029796, BGIOSGA008420, BGIOSGA035284, BGIOSGA020663, BGIOSGA032959, BGIOSGA037576, BGIOSGA035395, BGIOSGA027516,
BGIOSGA011421, BGIOSGA030366, BGIOSGA026019, BGIOSGA000140, BGIOSGA007658, BGIOSGA005681, BGIOSGA009000, BGIOSGA023605, BGIOSGA013113, BGIOSGA033749, BGIOSGA035004, BGIOSGA033377, BGIOSGA029942, BGIOSGA000634, BGIOSGA014000, BGIOSGA030308, BGIOSGA036514, BGIOSGA012122, BGIOSGA012591, BGIOSGA000338, BGIOSGA019881, BGIOSGA031448, BGIOSGA014211, BGIOSGA029530, BGIOSGA000961,
BGIOSGA016668, BGIOSGA025522, BGIOSGA031457, BGIOSGA008075, BGIOSGA034339, BGIOSGA032012, BGIOSGA019129, BGIOSGA022337, BGIOSGA024095, BGIOSGA019859, BGIOSGA011839, BGIOSGA014906, BGIOSGA022190, BGIOSGA008988, BGIOSGA012252, BGIOSGA002017, BGIOSGA007782, BGIOSGA032060, BGIOSGA023885, BGIOSGA018748, BGIOSGA033240, BGIOSGA034952, BGIOSGA030263, BGIOSGA010961, BGIOSGA006095,
BGIOSGA026036, BGIOSGA002755, BGIOSGA031533, BGIOSGA003988, BGIOSGA016203, BGIOSGA019964, BGIOSGA013447, BGIOSGA035976, BGIOSGA018000, BGIOSGA011860, BGIOSGA013830, BGIOSGA024366, BGIOSGA004990, BGIOSGA026716, BGIOSGA014294, BGIOSGA005931, BGIOSGA029874, BGIOSGA007387, BGIOSGA019668, BGIOSGA003377, BGIOSGA002180, BGIOSGA019299, BGIOSGA006117, BGIOSGA019912, BGIOSGA028363,
BGIOSGA008381, BGIOSGA034243, BGIOSGA003457, BGIOSGA016770, BGIOSGA022129, BGIOSGA018202, BGIOSGA030182, BGIOSGA004118, BGIOSGA034265, BGIOSGA030750, BGIOSGA024091, BGIOSGA025169, BGIOSGA009867, BGIOSGA009235, BGIOSGA035952, BGIOSGA040124, BGIOSGA034345, BGIOSGA010166, BGIOSGA027972, BGIOSGA007277, BGIOSGA025227, BGIOSGA028976, BGIOSGA025493, BGIOSGA021720, BGIOSGA023918,
BGIOSGA030258, BGIOSGA007024, BGIOSGA011496, BGIOSGA031734, BGIOSGA005665, BGIOSGA005207, BGIOSGA007604, BGIOSGA037535, BGIOSGA006971, BGIOSGA023735, BGIOSGA000785, BGIOSGA010345, BGIOSGA025182, BGIOSGA027750, BGIOSGA018542, BGIOSGA014966, BGIOSGA010401, BGIOSGA018009, BGIOSGA000360, BGIOSGA032676, BGIOSGA026200, BGIOSGA031482, BGIOSGA011978, BGIOSGA011584, BGIOSGA029135,
BGIOSGA037628, BGIOSGA031863, BGIOSGA002567, BGIOSGA009015, BGIOSGA028475, BGIOSGA038575, BGIOSGA024845, BGIOSGA018301, BGIOSGA011877, BGIOSGA016663, BGIOSGA023579, BGIOSGA015692, BGIOSGA000753, BGIOSGA029547, BGIOSGA005285, BGIOSGA029973, BGIOSGA020092, BGIOSGA028025, BGIOSGA038504, BGIOSGA040664, BGIOSGA018624, BGIOSGA002911, BGIOSGA011347, BGIOSGA016415, BGIOSGA013978,
BGIOSGA027424, BGIOSGA002323, BGIOSGA008901, BGIOSGA009413, BGIOSGA026471, BGIOSGA019943, BGIOSGA003843, BGIOSGA006952, BGIOSGA018376, BGIOSGA024353, BGIOSGA033256, BGIOSGA008718, BGIOSGA027973, BGIOSGA025273, BGIOSGA013766, BGIOSGA037450, BGIOSGA017474, BGIOSGA012316, BGIOSGA030183, BGIOSGA012672, BGIOSGA023248, BGIOSGA011919, BGIOSGA038767, BGIOSGA026770, BGIOSGA007204,
BGIOSGA012448, BGIOSGA004585, BGIOSGA014119, BGIOSGA023467, BGIOSGA037989, BGIOSGA027299, BGIOSGA020774, BGIOSGA002241, BGIOSGA021160, BGIOSGA009595, BGIOSGA028343, BGIOSGA019880, BGIOSGA010465, BGIOSGA025344, BGIOSGA014165, BGIOSGA009394, BGIOSGA035123, BGIOSGA002908, BGIOSGA021572, BGIOSGA034488, BGIOSGA001110, BGIOSGA014243, BGIOSGA035522, BGIOSGA023109, BGIOSGA003884,
BGIOSGA021038, BGIOSGA033712, BGIOSGA009936, BGIOSGA029528, BGIOSGA025124, BGIOSGA006861, BGIOSGA031587, BGIOSGA017562, BGIOSGA024949, BGIOSGA014627, BGIOSGA007319, BGIOSGA005561, BGIOSGA005432, BGIOSGA036993, BGIOSGA037164, BGIOSGA000215, BGIOSGA035011, BGIOSGA029130, BGIOSGA008645, BGIOSGA011274, BGIOSGA020106, BGIOSGA035679, BGIOSGA027506, BGIOSGA022331, BGIOSGA011259,
BGIOSGA003688, BGIOSGA024003, BGIOSGA023833, BGIOSGA035961, BGIOSGA017605, BGIOSGA010733, BGIOSGA033740, BGIOSGA033189, BGIOSGA021164, BGIOSGA001399, BGIOSGA033289, BGIOSGA015130, BGIOSGA020358, BGIOSGA031049, BGIOSGA032620, BGIOSGA001734, BGIOSGA036758, BGIOSGA035564, BGIOSGA009868, BGIOSGA016365, BGIOSGA013918, BGIOSGA009314, BGIOSGA032781, BGIOSGA019682, BGIOSGA014980,
BGIOSGA001731, BGIOSGA015818, BGIOSGA023778, BGIOSGA018040, BGIOSGA036719, BGIOSGA001977, BGIOSGA035602, BGIOSGA037796, BGIOSGA011386, BGIOSGA000284, BGIOSGA012755, BGIOSGA015343, BGIOSGA037869, BGIOSGA019693, BGIOSGA021321, BGIOSGA030670, BGIOSGA037378, BGIOSGA009621, BGIOSGA038907, BGIOSGA019657, BGIOSGA023586, BGIOSGA021878, BGIOSGA016995, BGIOSGA032546, BGIOSGA021382,
BGIOSGA037552, BGIOSGA021584, BGIOSGA009752, BGIOSGA028523, BGIOSGA028864, BGIOSGA016493, BGIOSGA017773, BGIOSGA008958, BGIOSGA034592, BGIOSGA025535, BGIOSGA024741, BGIOSGA023950, BGIOSGA033473, BGIOSGA013228, BGIOSGA033437, BGIOSGA018035, BGIOSGA002422, BGIOSGA005230, BGIOSGA000950, BGIOSGA025674, BGIOSGA005988, BGIOSGA026546, BGIOSGA015616, BGIOSGA019427, BGIOSGA001894,
BGIOSGA035083, BGIOSGA024038, BGIOSGA014742, BGIOSGA005589, BGIOSGA009178, BGIOSGA031125, BGIOSGA007570, BGIOSGA022328, BGIOSGA025563, BGIOSGA012698, BGIOSGA029466, BGIOSGA017917, BGIOSGA022261, BGIOSGA024108, BGIOSGA023333, BGIOSGA008303, BGIOSGA014215, BGIOSGA020937, BGIOSGA005935, BGIOSGA010358, BGIOSGA038580, BGIOSGA015035, BGIOSGA011393, BGIOSGA035688, BGIOSGA009962,
BGIOSGA027849, BGIOSGA021559, BGIOSGA005677, BGIOSGA000197, BGIOSGA040480, BGIOSGA004260, BGIOSGA029193, BGIOSGA003557, BGIOSGA008316, BGIOSGA022305, BGIOSGA026262, BGIOSGA034444, BGIOSGA010316, BGIOSGA035070, BGIOSGA030259, BGIOSGA011283, BGIOSGA034446, BGIOSGA017959, BGIOSGA000521, BGIOSGA007494, BGIOSGA000496, BGIOSGA004907, BGIOSGA029582, BGIOSGA014586, BGIOSGA016347,
BGIOSGA026899, BGIOSGA026033, BGIOSGA017472, BGIOSGA019560, BGIOSGA037900, BGIOSGA034810, BGIOSGA000899, BGIOSGA018644, BGIOSGA030411, BGIOSGA021335, BGIOSGA006273, BGIOSGA035658, BGIOSGA005132, BGIOSGA023182, BGIOSGA012521, BGIOSGA009456, BGIOSGA017355, BGIOSGA023828, BGIOSGA010000, BGIOSGA011895, BGIOSGA019224, BGIOSGA034158, BGIOSGA026521, BGIOSGA036635, BGIOSGA028142,
BGIOSGA016642, BGIOSGA014816, BGIOSGA014832, BGIOSGA023191, BGIOSGA014956, BGIOSGA013444, BGIOSGA011445, BGIOSGA003290, BGIOSGA026615, BGIOSGA008477, BGIOSGA025806, BGIOSGA018238, BGIOSGA037150, BGIOSGA006826, BGIOSGA006316, BGIOSGA019584, BGIOSGA017842, BGIOSGA027432, BGIOSGA030496, BGIOSGA010244, BGIOSGA018974, BGIOSGA036588, BGIOSGA013440, BGIOSGA035093, BGIOSGA033884,
BGIOSGA001373, BGIOSGA032294, BGIOSGA038080, BGIOSGA009572, BGIOSGA020866, BGIOSGA017687, BGIOSGA025862, BGIOSGA019495, BGIOSGA012084, BGIOSGA013563, BGIOSGA010770, BGIOSGA022671, BGIOSGA002437, BGIOSGA031945, BGIOSGA031992, BGIOSGA020560, BGIOSGA024941, BGIOSGA033324, BGIOSGA012160, BGIOSGA015983, BGIOSGA002956, BGIOSGA016157, BGIOSGA018471, BGIOSGA018747, BGIOSGA013560,
BGIOSGA034668, BGIOSGA020161, BGIOSGA011380, BGIOSGA038822, BGIOSGA002145, BGIOSGA010844, BGIOSGA027777, BGIOSGA007719, BGIOSGA030944, BGIOSGA027550, BGIOSGA014145, BGIOSGA014051, BGIOSGA016641, BGIOSGA020652, BGIOSGA001013, BGIOSGA012988, BGIOSGA011462, BGIOSGA008781, BGIOSGA001909, BGIOSGA030047, BGIOSGA017162, BGIOSGA035767, BGIOSGA031868, BGIOSGA028466, BGIOSGA026459,
BGIOSGA016140, BGIOSGA021327, BGIOSGA034107, BGIOSGA032803, BGIOSGA036421, BGIOSGA006034, BGIOSGA005422, BGIOSGA021319, BGIOSGA018543, BGIOSGA019289, BGIOSGA037095, BGIOSGA001498, BGIOSGA010591, BGIOSGA025445, BGIOSGA032066, BGIOSGA027197, BGIOSGA011893, BGIOSGA003761, BGIOSGA036619, BGIOSGA002547, BGIOSGA027875, BGIOSGA022631, BGIOSGA012791, BGIOSGA019162, BGIOSGA029753,
BGIOSGA008605, BGIOSGA034704, BGIOSGA033806, BGIOSGA007313, BGIOSGA012978, BGIOSGA021628, BGIOSGA009792, BGIOSGA008388, BGIOSGA012648, BGIOSGA009606, BGIOSGA028089, BGIOSGA007180, BGIOSGA009398, BGIOSGA008852, BGIOSGA009229, BGIOSGA018239, BGIOSGA036586, BGIOSGA009698, BGIOSGA023985, BGIOSGA027824, BGIOSGA008308, BGIOSGA007430, BGIOSGA003810, BGIOSGA015822, BGIOSGA035984,
BGIOSGA009785, BGIOSGA013801, BGIOSGA011419, BGIOSGA004787, BGIOSGA014542, BGIOSGA004771, BGIOSGA024203, BGIOSGA023256, BGIOSGA002327, BGIOSGA018711, BGIOSGA039881, BGIOSGA018928, BGIOSGA038973, BGIOSGA022797, BGIOSGA006616, BGIOSGA031409, BGIOSGA038461, BGIOSGA039591, BGIOSGA033360, BGIOSGA031828, BGIOSGA002052, BGIOSGA025390, BGIOSGA033276, BGIOSGA017530, BGIOSGA001287,
BGIOSGA014446, BGIOSGA020279, BGIOSGA027521, BGIOSGA002352, BGIOSGA000046, BGIOSGA010605, BGIOSGA028129, BGIOSGA009759, BGIOSGA022813, BGIOSGA003762, BGIOSGA008099, BGIOSGA034970, BGIOSGA022089, BGIOSGA014945, BGIOSGA001432, BGIOSGA029232, BGIOSGA019364, BGIOSGA012692, BGIOSGA026163, BGIOSGA024781, BGIOSGA034217, BGIOSGA003667, BGIOSGA008203, BGIOSGA031851, BGIOSGA031299,
BGIOSGA029961, BGIOSGA036731, BGIOSGA027422, BGIOSGA029411, BGIOSGA023807, BGIOSGA037580, BGIOSGA011791, BGIOSGA040742, BGIOSGA015884, BGIOSGA011215, BGIOSGA000854, BGIOSGA013962, BGIOSGA016314, BGIOSGA012658, BGIOSGA006773, BGIOSGA022886, BGIOSGA023348, BGIOSGA003597, BGIOSGA019571, BGIOSGA021408, BGIOSGA000203, BGIOSGA013414, BGIOSGA014626, BGIOSGA033308, BGIOSGA019021,
BGIOSGA003677, BGIOSGA002099, BGIOSGA036999, BGIOSGA011138, BGIOSGA008394, BGIOSGA019076, BGIOSGA009342, BGIOSGA035389, BGIOSGA013249, BGIOSGA000491, BGIOSGA003469, BGIOSGA010170, BGIOSGA002599, BGIOSGA020936, BGIOSGA020128, BGIOSGA033098, BGIOSGA020696, BGIOSGA017835, BGIOSGA018757, BGIOSGA036726, BGIOSGA004019, BGIOSGA023026, BGIOSGA026372, BGIOSGA023111, BGIOSGA033277,
BGIOSGA002256, BGIOSGA031763, BGIOSGA029014, BGIOSGA027658, BGIOSGA033449, BGIOSGA032277, BGIOSGA027730, BGIOSGA002403, BGIOSGA013609, BGIOSGA015093, BGIOSGA006216, BGIOSGA015060, BGIOSGA003436, BGIOSGA025517, BGIOSGA030383, BGIOSGA003020, BGIOSGA015709, BGIOSGA007769, BGIOSGA013116, BGIOSGA020725, BGIOSGA037606, BGIOSGA018407, BGIOSGA006597, BGIOSGA026291, BGIOSGA012868,
BGIOSGA013072, BGIOSGA033055, BGIOSGA023658, BGIOSGA031337, BGIOSGA014544, BGIOSGA011968, BGIOSGA018171, BGIOSGA029869, BGIOSGA017435, BGIOSGA012592, BGIOSGA036740, BGIOSGA007217, BGIOSGA029355, BGIOSGA035084, BGIOSGA021337, BGIOSGA031997, BGIOSGA021045, BGIOSGA012788, BGIOSGA036533, BGIOSGA022594, BGIOSGA037118, BGIOSGA026420, BGIOSGA009963, BGIOSGA012916, BGIOSGA000217,
BGIOSGA017974, BGIOSGA022934, BGIOSGA007516, BGIOSGA014644, BGIOSGA004219, BGIOSGA030779, BGIOSGA028076, BGIOSGA018567, BGIOSGA034482, BGIOSGA006672, BGIOSGA026797, BGIOSGA020371, BGIOSGA006108, BGIOSGA031093, BGIOSGA025041, BGIOSGA003393, BGIOSGA024863, BGIOSGA010127, BGIOSGA006868, BGIOSGA028937, BGIOSGA017402, BGIOSGA019799, BGIOSGA014743, BGIOSGA018746, BGIOSGA019863,
BGIOSGA018749, BGIOSGA001644, BGIOSGA020282, BGIOSGA032507, BGIOSGA033417, BGIOSGA039118, BGIOSGA028729, BGIOSGA017622, BGIOSGA034174, BGIOSGA002076, BGIOSGA033671, BGIOSGA030550, BGIOSGA014766, BGIOSGA017742, BGIOSGA011348, BGIOSGA003110, BGIOSGA010716, BGIOSGA006886, BGIOSGA029303, BGIOSGA001893, BGIOSGA034910, BGIOSGA022976, BGIOSGA038435, BGIOSGA002874, BGIOSGA011544,
BGIOSGA006517, BGIOSGA019966, BGIOSGA027137, BGIOSGA022987, BGIOSGA039006, BGIOSGA034788, BGIOSGA002106, BGIOSGA001185, BGIOSGA028920, BGIOSGA018536, BGIOSGA023216, BGIOSGA032316, BGIOSGA033561, BGIOSGA000822, BGIOSGA022989, BGIOSGA006711, BGIOSGA030568, BGIOSGA013552, BGIOSGA040466, BGIOSGA026335, BGIOSGA013733, BGIOSGA026973, BGIOSGA021729, BGIOSGA000277, BGIOSGA033168,
BGIOSGA027414, BGIOSGA037656, BGIOSGA010229, BGIOSGA003822, BGIOSGA035842, BGIOSGA030388, BGIOSGA029519, BGIOSGA032048, BGIOSGA021697, BGIOSGA024468, BGIOSGA031600, BGIOSGA005023, BGIOSGA005499, BGIOSGA032947, BGIOSGA005219, BGIOSGA003837, BGIOSGA011423, BGIOSGA012581, BGIOSGA033460, BGIOSGA003269, BGIOSGA007497, BGIOSGA034853, BGIOSGA010119, BGIOSGA026950, BGIOSGA028386,
BGIOSGA010946, BGIOSGA025072, BGIOSGA003354, BGIOSGA014723, BGIOSGA026926, BGIOSGA039060, BGIOSGA025323, BGIOSGA011101, BGIOSGA036578, BGIOSGA026593, BGIOSGA006345, BGIOSGA014911, BGIOSGA016138, BGIOSGA037251, BGIOSGA031611, BGIOSGA013756, BGIOSGA003024, BGIOSGA030630, BGIOSGA018292, BGIOSGA001833, BGIOSGA020440, BGIOSGA030318, BGIOSGA000042, BGIOSGA002823, BGIOSGA024853,
BGIOSGA007532, BGIOSGA036200, BGIOSGA013539, BGIOSGA017321, BGIOSGA023536, BGIOSGA017379, BGIOSGA015825, BGIOSGA001891, BGIOSGA000821, BGIOSGA000563, BGIOSGA032468, BGIOSGA017503, BGIOSGA005029, BGIOSGA034787, BGIOSGA003007, BGIOSGA003283, BGIOSGA032605, BGIOSGA006602, BGIOSGA026589, BGIOSGA019785, BGIOSGA026526, BGIOSGA025691, BGIOSGA025787, BGIOSGA019029, BGIOSGA032926,
BGIOSGA004802, BGIOSGA027234, BGIOSGA039175, BGIOSGA019975, BGIOSGA004639, BGIOSGA010800, BGIOSGA006933, BGIOSGA003030, BGIOSGA025318, BGIOSGA017337, BGIOSGA014849, BGIOSGA036123, BGIOSGA018882, BGIOSGA011632, BGIOSGA022480, BGIOSGA034635, BGIOSGA019633, BGIOSGA013086, BGIOSGA015943, BGIOSGA032844, BGIOSGA040574, BGIOSGA035795, BGIOSGA018925, BGIOSGA025808, BGIOSGA028257,
BGIOSGA031358, BGIOSGA034401, BGIOSGA001828, BGIOSGA019514, BGIOSGA022112, BGIOSGA019247, BGIOSGA008994, BGIOSGA032657, BGIOSGA013952, BGIOSGA015922, BGIOSGA030068, BGIOSGA007243, BGIOSGA025934, BGIOSGA034912, BGIOSGA005316, BGIOSGA010521, BGIOSGA031132, BGIOSGA016467, BGIOSGA026397, BGIOSGA011670, BGIOSGA037817, BGIOSGA005745, BGIOSGA022990, BGIOSGA025770, BGIOSGA012262,
BGIOSGA016341, BGIOSGA006999, BGIOSGA009776, BGIOSGA008251, BGIOSGA021334, BGIOSGA031408, BGIOSGA007079, BGIOSGA017948, BGIOSGA027665, BGIOSGA033571, BGIOSGA016657, BGIOSGA006720, BGIOSGA013100, BGIOSGA016368, BGIOSGA015018, BGIOSGA035311, BGIOSGA007160, BGIOSGA038868, BGIOSGA019777, BGIOSGA029390, BGIOSGA001345, BGIOSGA004632, BGIOSGA035455, BGIOSGA003466, BGIOSGA018298,
BGIOSGA017751, BGIOSGA030745, BGIOSGA003960, BGIOSGA035061, BGIOSGA013045, BGIOSGA021937, BGIOSGA012425, BGIOSGA024542, BGIOSGA008342, BGIOSGA024735, BGIOSGA002224, BGIOSGA031719, BGIOSGA030654, BGIOSGA026617, BGIOSGA010980, BGIOSGA025625, BGIOSGA026097, BGIOSGA000475, BGIOSGA037726, BGIOSGA032609, BGIOSGA023313, BGIOSGA017061, BGIOSGA000765, BGIOSGA024127, BGIOSGA022111,
BGIOSGA012171, BGIOSGA007724, BGIOSGA031969, BGIOSGA016773, BGIOSGA025249, BGIOSGA008458, BGIOSGA020726, BGIOSGA009009, BGIOSGA014859, BGIOSGA033102, BGIOSGA032002, BGIOSGA018432, BGIOSGA037249, BGIOSGA007271, BGIOSGA010193, BGIOSGA003235, BGIOSGA001692, BGIOSGA021690, BGIOSGA032733, BGIOSGA017425, BGIOSGA000039, BGIOSGA006972, BGIOSGA016173, BGIOSGA019223, BGIOSGA012883,
BGIOSGA035893, BGIOSGA012411, BGIOSGA019929, BGIOSGA013619, BGIOSGA021792, BGIOSGA015934, BGIOSGA027421, BGIOSGA021704, BGIOSGA018147, BGIOSGA020194, BGIOSGA027418, BGIOSGA030595, BGIOSGA026803, BGIOSGA012676, BGIOSGA034419, BGIOSGA001751, BGIOSGA032640, BGIOSGA039576, BGIOSGA027640, BGIOSGA035033, BGIOSGA012847, BGIOSGA012744, BGIOSGA030681, BGIOSGA028280, BGIOSGA012936,
BGIOSGA039829, BGIOSGA038617, BGIOSGA024613, BGIOSGA011641, BGIOSGA040711, BGIOSGA035500, BGIOSGA028789, BGIOSGA035971, BGIOSGA010561, BGIOSGA024834, BGIOSGA000750, BGIOSGA005560, BGIOSGA012665, BGIOSGA028087, BGIOSGA012990, BGIOSGA035268, BGIOSGA009546, BGIOSGA012807, BGIOSGA028923, BGIOSGA016736, BGIOSGA002188, BGIOSGA005010, BGIOSGA008608, BGIOSGA023584, BGIOSGA006404,
BGIOSGA018064, BGIOSGA028602, BGIOSGA006931, BGIOSGA013452, BGIOSGA007151, BGIOSGA018100, BGIOSGA031877, BGIOSGA007428, BGIOSGA033188, BGIOSGA040704, BGIOSGA037350, BGIOSGA022477, BGIOSGA009687, BGIOSGA040290, BGIOSGA008491, BGIOSGA032571, BGIOSGA006367, BGIOSGA017338, BGIOSGA033214, BGIOSGA016779, BGIOSGA032385, BGIOSGA034092, BGIOSGA028817, BGIOSGA020976, BGIOSGA035371,
BGIOSGA036857, BGIOSGA031613, BGIOSGA001222, BGIOSGA006430, BGIOSGA036208, BGIOSGA007865, BGIOSGA021760, BGIOSGA040461, BGIOSGA032850, BGIOSGA007016, BGIOSGA032983, BGIOSGA031074, BGIOSGA007021, BGIOSGA002942, BGIOSGA025988
